Organism: Sequoiadendron giganteum
Source: MapMan bin assignment (PLAZA 5.0)

Genes assigned to this bin (5):
SEGI_00635, SEGI_12634, SEGI_21466, SEGI_22249, SEGI_41429

MapMan bin: Multi-process regulation > Programmed Cell Death (PCD) system > PCD regulatory protein (CAD1)
Identifier: 27.2.11
Parent bin: Multi-process regulation > Programmed Cell Death (PCD) system
